Threonine biosynthesis in Candidatus Fermentimicrarchaeum limneticum

Genome GCA_013426015.1 (Other_Archaea); 1 of 3 orthologous groups present.

- ThrC, Threonine synthase (COG0498; EC 4.2.3.1): Sv326_0898 (QLJ53073.1, 342 aa)
Not found in this genome: ThrB (COG0083), SrkA (COG2334)
